# RNA biosynthesis > RNA polymerase II-dependent transcription > transcription co-activation > TFIId complex > component TAF8

Organism: Lactuca sativa
Source: MapMan bin assignment (PLAZA 5.0)

Genes assigned to this bin (4):
Lsat_1_v5_gn_6_25160, Lsat_1_v5_gn_4_172000, Lsat_1_v5_gn_2_90160, Lsat_1_v5_gn_3_22641

Identifier: 15.3.4.2.6
Parent bin: RNA biosynthesis > RNA polymerase II-dependent transcription > transcription co-activation > TFIId complex
